Photosynthesis > photophosphorylation > photosystem II > assembly > protein-folding catalyst (FKBP20-2)
Oryza sativa Kitaake, MapMan bin assignment (PLAZA 5.0)

Identifier: 1.1.1.3.26
Parent bin: Photosynthesis > photophosphorylation > photosystem II > assembly

Genes assigned to this bin (1):
- OsKitaake07g145900
